Glycolysis in Vibrio astriarenae

Class: Carbohydrate degradation. Proteins placed by automatic annotation (unreviewed entries).

Sub-pathway: D-glyceraldehyde 3-phosphate and glycerone phosphate from D-glucose
Step 2 of 4: glucose-6-phosphate isomerase (EC 5.3.1.9). Genes: pgi (GT360_12870, A0A7Z2T4T9)
  alpha-D-glucose 6-phosphate = beta-D-fructose 6-phosphate [RHEA:11816]
Step 3 of 4: 6-phosphofructokinase (EC 2.7.1.11). Genes: pfkA (GT360_01505, A0A7Z2YCR0)
  beta-D-fructose 6-phosphate + ATP = beta-D-fructose 1,6-bisphosphate + ADP + H(+) [RHEA:16109]
Step 4 of 4: fructose-bisphosphate aldolase (EC 4.1.2.13). Genes: fbaA (GT360_12550, A0A7Z2T4K7)
  beta-D-fructose 1,6-bisphosphate = D-glyceraldehyde 3-phosphate + dihydroxyacetone phosphate [RHEA:14729]

Sub-pathway: D-glyceraldehyde 3-phosphate from glycerone phosphate
Step 1 of 1: triose-phosphate isomerase (EC 5.3.1.1). Genes: GT360_10370 (A0A7Z2T3V9), tpiA (GT360_13220, A0A7Z2T4R1)
  D-glyceraldehyde 3-phosphate = dihydroxyacetone phosphate [RHEA:18585]

Sub-pathway: pyruvate from D-glyceraldehyde 3-phosphate
Step 2 of 5: phosphoglycerate kinase (EC 2.7.2.3). Genes: pgk (GT360_12555, A0A7Z2T4L8)
  (2R)-3-phosphoglycerate + ATP = (2R)-3-phospho-glyceroyl phosphate + ADP [RHEA:14801]
Step 3 of 5: phosphoglycerate mutase (2,3-diphosphoglycerate-dependent) (EC 5.4.2.11); phosphoglycerate mutase (2,3-diphosphoglycerate-independent) (EC 5.4.2.12). Genes: gpmM (GT360_13110, A0A7Z2T567)
  (2R)-2-phosphoglycerate = (2R)-3-phosphoglycerate [RHEA:15901]
Step 4 of 5: phosphopyruvate hydratase (EC 4.2.1.11). Genes: eno (GT360_02635, A0A7Z2T1E7), eno (GT360_06895, A0A7Z2YDC8)
  (2R)-2-phosphoglycerate = phosphoenolpyruvate + H2O [RHEA:10164]
Step 5 of 5: pyruvate kinase (EC 2.7.1.40). Genes: pykF (GT360_12530, A0A7Z2T4V5)
  pyruvate + ATP = phosphoenolpyruvate + ADP + H(+) [RHEA:18157]
